Glutathione biosynthesis in Eimeria necatrix

Class: Sulfur metabolism. Proteins placed by automatic annotation (unreviewed entries).

Sub-pathway: glutathione from L-cysteine and L-glutamate
Step 1 of 2: glutamate--cysteine ligase (EC 6.3.2.2). Genes: ENH_00043040 (U6MJY5)
  L-cysteine + L-glutamate + ATP = gamma-L-glutamyl-L-cysteine + ADP + phosphate + H(+) [RHEA:13285]
